Lipoprotein biosynthesis (signal peptide cleavage) in Thermobispora bispora DSM 43833

Class: Protein modification. Proteins placed by automatic annotation (unreviewed entries).

Other members. Genes: lspA (Tbis_1419, D6Y9Z4)
